Organism: Microbacterium lushaniae. Proteins placed by automatic annotation (unreviewed entries).

Member: cytochrome-c oxidase (EC 7.1.1.9). Genes: ctaD (F6J85_06835, A0A5J5JPX2), ctaD (F6J85_03620, A0A5J6L8W9)
  4 Fe(II)-[cytochrome c] + O2 + 8 H(+)(in) = 4 Fe(III)-[cytochrome c] + 2 H2O + 4 H(+)(out) [RHEA:11436]

Pathway: oxidative phosphorylation (energy metabolism) in Microbacterium lushaniae.
